Atrazine degradation - Ectopseudomonas alcaliphila
KEGG pathway pall00791
Organism: Ectopseudomonas alcaliphila (Prokaryotes > Bacteria > other Gammaproteobacteria > Ectopseudomonas)
Projected from a reference pathway through KEGG orthologs, so not all of it need apply to this organism.
Class: Metabolism > Xenobiotics biodegradation and metabolism

Reactions:
* Urea => CO2. Urea + H2O <=> CO2 + 2 Ammonia (R00131, EC 3.5.1.5). Catalysed by urease subunit alpha: UYA_03315; urease subunit beta: UYA_03320; urease subunit gamma: UYA_03330.
* Urea => Urea-1-carboxylate. ATP + Urea + HCO3- <=> ADP + Orthophosphate + Urea-1-carboxylate (R00774, EC 6.3.4.6). Catalysed by urea/guanidine carboxylase: UYA_07140.
* Urea-1-carboxylate => CO2. Urea-1-carboxylate + H2O <=> 2 CO2 + 2 Ammonia (R00005, EC 3.5.1.54). Catalysed by allophanate hydrolase: UYA_03415.
* Urea => HCO3-. Urea + 2 H2O <=> HCO3- + 2 Ammonia (R13420, EC 3.5.1.5). Catalysed by urease subunit alpha: UYA_03315; urease subunit beta: UYA_03320; urease subunit gamma: UYA_03330.
* ATP + Guanidine + HCO3- <=> ADP + Orthophosphate + Carboxyguanidine (R13626, EC 6.3.4.26). Catalysed by urea/guanidine carboxylase: UYA_07140.
